Clusters of the STRING functional association network
Organism: Lactuca sativa

Ycf1, and Maturase MatK: Rpl23, LSAT_5X27641, LSAT_2X89740, LSAT_0X20081, LSAT_2X31300
Adenylylsulfatase activity, and Proteasome assembly: LSAT_5X69420, LSAT_3X10441, LSAT_3X11280, LSAT_2X90800, LSAT_7X78120, LSAT_8X98760, LSAT_9X17941, LSAT_2X62881, LSAT_9X31660, LSAT_2X91880, LSAT_9X15480, LSAT_4X153081, LSAT_7X104201, LSAT_5X117341, LSAT_1X35180, LSAT_6X90880
Proteasome assembly, and RNA polymerase II transcriptional coactivator Sub1/Tcp4-like: LSAT_5X69420, LSAT_3X11280, LSAT_2X90800, LSAT_2X91880, LSAT_4X153081, LSAT_5X117341, LSAT_1X35180
Histidine triad (HIT) protein, and Surfactant metabolism: LSAT_7X78120, LSAT_2X62881, LSAT_9X31660, LSAT_7X104201, LSAT_6X90880
Protein kinase inhibitor activity, and Drug-mediated inhibition of CDK4/CDK6 activity: LSAT_5X55580, LSAT_1X1541, LSAT_5X153960, LSAT_5X116960, LSAT_4X128100, LSAT_2X45361, LSAT_4X183900, LSAT_4X36360, LSAT_6X22621, LSAT_6X47440, LSAT_2X84240, LSAT_2X91461, LSAT_9X74400, LSAT_0X39801, LSAT_8X22700, LSAT_5X33641, LSAT_9X70641, LSAT_6X104761
Drug-mediated inhibition of CDK4/CDK6 activity, and Cyclin-dependent kinase inhibitor: LSAT_5X55580, LSAT_1X1541, LSAT_5X153960, LSAT_5X116960, LSAT_4X128100, LSAT_2X45361, LSAT_4X36360, LSAT_6X22621, LSAT_2X84240, LSAT_9X74400, LSAT_0X39801, LSAT_5X33641, LSAT_6X104761
Positive regulation of DNA replication, and Cyclins are a family of proteins that control the progression of cells through the cell cycle by activating cyclin-dependent kinase (Cdk) enzymes.: LSAT_2X45361, LSAT_4X36360, LSAT_2X84240, LSAT_9X74400, LSAT_6X104761
Cyclin-dependent protein kinase inhibitor SMR: LSAT_4X183900, LSAT_6X47440, LSAT_2X91461, LSAT_8X22700, LSAT_9X70641
Mixed, incl. Zinc finger, C3HC-like, and GPN-loop GTPase: LSAT_4X112060, LSAT_4X119301, LSAT_4X46341, LSAT_3X47300, LSAT_9X121900, LSAT_9X11140, LSAT_9X58140, LSAT_4X29780, LSAT_1X28321, LSAT_6X105541, LSAT_4X161560, LSAT_3X26720, LSAT_9X17160, LSAT_9X16221, LSAT_3X20221, LSAT_7X99441
Zinc finger, C3HC-like, and GPN-loop GTPase: LSAT_4X112060, LSAT_4X119301, LSAT_3X47300, LSAT_9X58140, LSAT_1X28321, LSAT_6X105541, LSAT_4X161560, LSAT_9X17160, LSAT_9X16221, LSAT_7X99441
GPN-loop GTPase, and Domain unknown function DUF295: LSAT_3X47300, LSAT_9X58140, LSAT_4X161560, LSAT_9X17160, LSAT_9X16221
Prefoldin subunit, and HIT zinc finger: LSAT_4X46341, LSAT_9X121900, LSAT_9X11140, LSAT_4X29780, LSAT_3X26720, LSAT_3X20221
Mixed, incl. Protein JINGUBANG-like, and WD repeat-containing protein WDR44/Dgr2: LSAT_5X99180, LSAT_1X69401, LSAT_7X88201, LSAT_7X88281, LSAT_7X88161, LSAT_3X12220, LSAT_4X3860, LSAT_5X140320, LSAT_6X102300, LSAT_6X54900, LSAT_6X57180, LSAT_6X80681, LSAT_6X82540, LSAT_5X154281, LSAT_8X82740, LSAT_2X136381, LSAT_5X441, LSAT_3X49560, LSAT_9X3501, LSAT_4X64440, LSAT_7X115500, LSAT_9X11721, LSAT_9X11741, LSAT_4X5960, LSAT_5X105541, LSAT_4X73501, LSAT_3X94201, LSAT_4X104701, LSAT_2X87080, LSAT_1X19640, LSAT_1X97040, LSAT_4X177720, LSAT_4X120481, LSAT_9X97921, LSAT_1X12120, LSAT_1X16041, LSAT_4X30401, LSAT_4X27080, LSAT_6X113200, LSAT_5X180080, LSAT_2X116520, LSAT_5X6560, LSAT_5X128020, LSAT_5X130241, LSAT_7X7160, LSAT_7X105380, LSAT_5X177901, LSAT_5X179300, LSAT_4X89941, LSAT_1X77001, LSAT_2X57641, LSAT_5X190180, LSAT_7X29840, LSAT_5X117400, LSAT_8X5501, LSAT_1X33661, LSAT_1X59620
Protein JINGUBANG-like, and WD repeat-containing protein WDR44/Dgr2: LSAT_5X99180, LSAT_7X88201, LSAT_7X88281, LSAT_7X88161, LSAT_3X12220, LSAT_4X3860, LSAT_5X140320, LSAT_6X102300, LSAT_6X57180, LSAT_6X82540, LSAT_5X154281, LSAT_8X82740, LSAT_2X136381, LSAT_3X49560, LSAT_9X3501, LSAT_4X64440, LSAT_7X115500, LSAT_9X11721, LSAT_9X11741, LSAT_4X5960, LSAT_5X105541, LSAT_4X73501, LSAT_3X94201, LSAT_2X87080, LSAT_1X19640, LSAT_1X97040, LSAT_4X177720, LSAT_4X120481, LSAT_1X12120, LSAT_1X16041, LSAT_4X30401, LSAT_4X27080, LSAT_6X113200, LSAT_5X180080, LSAT_2X116520, LSAT_5X6560, LSAT_7X7160, LSAT_7X105380, LSAT_5X177901, LSAT_5X179300, LSAT_4X89941, LSAT_5X117400, LSAT_8X5501
Mixed, incl. Protein JINGUBANG-like, and WD repeat-containing protein WDR44/Dgr2: LSAT_5X99180, LSAT_7X88161, LSAT_3X12220, LSAT_4X3860, LSAT_6X102300, LSAT_6X57180, LSAT_6X82540, LSAT_5X154281, LSAT_8X82740, LSAT_2X136381, LSAT_3X49560, LSAT_9X3501, LSAT_7X115500, LSAT_9X11721, LSAT_9X11741, LSAT_4X5960, LSAT_5X105541, LSAT_4X73501, LSAT_3X94201, LSAT_2X87080, LSAT_1X19640, LSAT_4X177720, LSAT_4X120481, LSAT_1X12120, LSAT_1X16041, LSAT_4X30401, LSAT_4X27080, LSAT_6X113200, LSAT_5X180080, LSAT_2X116520, LSAT_5X6560, LSAT_7X7160, LSAT_7X105380, LSAT_5X177901, LSAT_5X179300, LSAT_4X89941, LSAT_8X5501
Mixed, incl. Protein JINGUBANG-like, and WD repeat-containing protein WDR44/Dgr2: LSAT_5X99180, LSAT_3X12220, LSAT_4X3860, LSAT_6X102300, LSAT_6X57180, LSAT_6X82540, LSAT_8X82740, LSAT_2X136381, LSAT_3X49560, LSAT_9X3501, LSAT_7X115500, LSAT_9X11721, LSAT_9X11741, LSAT_4X5960, LSAT_4X73501, LSAT_2X87080, LSAT_1X19640, LSAT_4X177720, LSAT_4X120481, LSAT_1X12120, LSAT_1X16041, LSAT_4X30401, LSAT_4X27080, LSAT_6X113200, LSAT_5X180080, LSAT_2X116520, LSAT_5X6560, LSAT_7X105380, LSAT_5X177901, LSAT_5X179300, LSAT_4X89941, LSAT_8X5501
Mixed, incl. Protein JINGUBANG-like, and WD repeat-containing protein WDR44/Dgr2: LSAT_5X99180, LSAT_3X12220, LSAT_4X3860, LSAT_6X102300, LSAT_6X82540, LSAT_8X82740, LSAT_2X136381, LSAT_3X49560, LSAT_7X115500, LSAT_9X11721, LSAT_9X11741, LSAT_4X5960, LSAT_4X73501, LSAT_1X19640, LSAT_4X177720, LSAT_4X120481, LSAT_1X12120, LSAT_1X16041, LSAT_4X30401, LSAT_4X27080, LSAT_5X180080, LSAT_2X116520, LSAT_5X179300, LSAT_4X89941, LSAT_8X5501
Mixed, incl. Protein JINGUBANG-like, and WD repeat-containing protein WDR44/Dgr2: LSAT_5X99180, LSAT_3X12220, LSAT_4X3860, LSAT_6X82540, LSAT_2X136381, LSAT_3X49560, LSAT_7X115500, LSAT_9X11721, LSAT_9X11741, LSAT_4X5960, LSAT_4X73501, LSAT_1X12120, LSAT_4X30401, LSAT_4X27080, LSAT_5X180080, LSAT_2X116520, LSAT_5X179300, LSAT_4X89941, LSAT_8X5501
Mixed, incl. Transcriptional corepressor LEUNIG-like, and Protein JINGUBANG-like: LSAT_5X99180, LSAT_3X12220, LSAT_4X3860, LSAT_6X82540, LSAT_3X49560, LSAT_9X11721, LSAT_9X11741, LSAT_4X5960, LSAT_1X12120, LSAT_2X116520, LSAT_5X179300, LSAT_4X89941
Mixed, incl. Transcriptional corepressor LEUNIG-like, and Quinoprotein amine dehydrogenase, beta chain-like: LSAT_3X12220, LSAT_4X3860, LSAT_3X49560, LSAT_9X11721, LSAT_5X179300, LSAT_4X89941
UTP metabolic process, and Mitochondrial small ribosomal subunit: LSAT_8X141460, LSAT_3X46621, LSAT_6X83941, LSAT_7X100680, LSAT_1X31700
Mixed, incl. Transcriptional corepressor LEUNIG-like, and Protein JINGUBANG-like: LSAT_5X99180, LSAT_6X82540, LSAT_9X11741, LSAT_4X5960, LSAT_1X12120, LSAT_2X116520
SMN complex, and TGF-beta receptor signaling activates SMADs: LSAT_6X54900, LSAT_6X80681, LSAT_4X104701, LSAT_2X57641, LSAT_1X33661, LSAT_1X59620
Mixed, incl. Phenol-containing compound catabolic process, and Response to silver ion: LSAT_6X82740, LSAT_6X82860, LSAT_5X33260, LSAT_6X69741, LSAT_9X28061, LSAT_6X22840, LSAT_6X111621, LSAT_5X32800, LSAT_4X70920, LSAT_7X35420, LSAT_7X35400
Regulation of cytokinesis, and Flavin monooxygenase FMO: LSAT_5X33260, LSAT_6X69741, LSAT_9X28061, LSAT_6X111621, LSAT_4X70920
RNA-mediated gene silencing, and Post-transcriptional gene silencing by RNA: LSAT_8X70500, LSAT_4X85921, LSAT_8X147360, LSAT_5X144600, LSAT_4X67601, LSAT_2X19760, LSAT_5X90720, LSAT_3X109060, LSAT_1X61441, LSAT_1X61421, LSAT_1X75240, LSAT_9X17240, LSAT_7X111061, LSAT_3X116161, LSAT_8X58281, LSAT_2X70281, LSAT_5X79681, LSAT_4X92980, LSAT_8X261, LSAT_8X124381, LSAT_4X7180, LSAT_3X104380, LSAT_1X56161, LSAT_2X72540, LSAT_1X52961, LSAT_8X36500, LSAT_6X117821, LSAT_9X83041, LSAT_1X44761, LSAT_4X126140, LSAT_2X63421, LSAT_2X63381, LSAT_2X63400, LSAT_4X22040, LSAT_4X22000, LSAT_7X105301, LSAT_6X112221, LSAT_7X34341, LSAT_3X115620, LSAT_2X67861, LSAT_8X96860, LSAT_9X79920, LSAT_3X57040, LSAT_8X35661, LSAT_8X35321, LSAT_1X9340, LSAT_8X10301, LSAT_0X14741, LSAT_0X18380, LSAT_0X14701, LSAT_3X140760, LSAT_1X117920, LSAT_4X10521, LSAT_5X95160, LSAT_1X34020, LSAT_4X73020, LSAT_6X58121
RNA-mediated gene silencing, and Post-transcriptional gene silencing by RNA: LSAT_8X70500, LSAT_4X85921, LSAT_8X147360, LSAT_5X144600, LSAT_4X67601, LSAT_2X19760, LSAT_5X90720, LSAT_3X109060, LSAT_1X61441, LSAT_1X61421, LSAT_1X75240, LSAT_9X17240, LSAT_7X111061, LSAT_3X116161, LSAT_2X70281, LSAT_5X79681, LSAT_4X92980, LSAT_4X7180, LSAT_3X104380, LSAT_1X56161, LSAT_2X72540, LSAT_8X36500, LSAT_6X117821, LSAT_9X83041, LSAT_1X44761, LSAT_4X126140, LSAT_4X22040, LSAT_4X22000, LSAT_7X105301, LSAT_6X112221, LSAT_7X34341, LSAT_3X115620, LSAT_2X67861, LSAT_8X96860, LSAT_3X57040, LSAT_8X35321, LSAT_1X9340, LSAT_0X14741, LSAT_0X18380, LSAT_0X14701, LSAT_3X140760, LSAT_1X117920, LSAT_4X10521, LSAT_5X95160, LSAT_1X34020, LSAT_4X73020, LSAT_6X58121
RNA-mediated gene silencing, and Post-transcriptional gene silencing by RNA: LSAT_8X70500, LSAT_4X85921, LSAT_8X147360, LSAT_5X144600, LSAT_4X67601, LSAT_2X19760, LSAT_5X90720, LSAT_3X109060, LSAT_1X61441, LSAT_1X61421, LSAT_1X75240, LSAT_9X17240, LSAT_7X111061, LSAT_2X70281, LSAT_5X79681, LSAT_4X92980, LSAT_4X7180, LSAT_1X56161, LSAT_2X72540, LSAT_8X36500, LSAT_6X117821, LSAT_9X83041, LSAT_1X44761, LSAT_4X126140, LSAT_4X22040, LSAT_4X22000, LSAT_7X105301, LSAT_6X112221, LSAT_7X34341, LSAT_8X96860, LSAT_3X57040, LSAT_8X35321, LSAT_0X14741, LSAT_0X18380, LSAT_3X140760, LSAT_1X117920, LSAT_4X10521, LSAT_5X95160, LSAT_1X34020, LSAT_4X73020, LSAT_6X58121
Post-transcriptional gene silencing by RNA, and Protein DCL-like: LSAT_8X70500, LSAT_4X85921, LSAT_8X147360, LSAT_5X90720, LSAT_3X109060, LSAT_1X61441, LSAT_1X61421, LSAT_1X75240, LSAT_9X17240, LSAT_7X111061, LSAT_5X79681, LSAT_4X7180, LSAT_1X56161, LSAT_2X72540, LSAT_6X117821, LSAT_9X83041, LSAT_4X126140, LSAT_4X22040, LSAT_4X22000, LSAT_7X105301, LSAT_6X112221, LSAT_7X34341, LSAT_3X57040, LSAT_0X14741, LSAT_0X18380, LSAT_3X140760, LSAT_4X10521, LSAT_5X95160, LSAT_1X34020, LSAT_6X58121
Mixed, incl. PAZ domain, and Protein DCL-like: LSAT_8X70500, LSAT_4X85921, LSAT_5X90720, LSAT_1X61441, LSAT_1X61421, LSAT_1X75240, LSAT_9X17240, LSAT_7X111061, LSAT_5X79681, LSAT_4X7180, LSAT_1X56161, LSAT_2X72540, LSAT_6X117821, LSAT_4X126140, LSAT_4X22040, LSAT_4X22000, LSAT_6X112221, LSAT_7X34341, LSAT_3X57040, LSAT_0X14741, LSAT_0X18380, LSAT_3X140760, LSAT_4X10521, LSAT_1X34020
PAZ domain, and Protein DCL-like: LSAT_8X70500, LSAT_4X85921, LSAT_5X90720, LSAT_1X61421, LSAT_5X79681, LSAT_4X7180, LSAT_1X56161, LSAT_4X126140, LSAT_4X22040, LSAT_4X22000, LSAT_6X112221, LSAT_0X14741, LSAT_0X18380, LSAT_3X140760, LSAT_4X10521, LSAT_1X34020
Mixed, incl. Dicer dimerisation domain, and Protein DCL-like: LSAT_8X70500, LSAT_4X85921, LSAT_5X90720, LSAT_5X79681, LSAT_4X7180, LSAT_1X56161, LSAT_4X126140, LSAT_6X112221, LSAT_3X140760, LSAT_4X10521, LSAT_1X34020
Dicer dimerisation domain, and ta-siRNA processing: LSAT_5X90720, LSAT_1X56161, LSAT_4X126140, LSAT_3X140760, LSAT_4X10521
PAZ domain, and Argonaute linker 2 domain: LSAT_1X61421, LSAT_4X22040, LSAT_4X22000, LSAT_0X14741, LSAT_0X18380
Mixed, incl. RNAi-mediated antiviral immune response, and PAZ domain: LSAT_9X17240, LSAT_7X111061, LSAT_2X72540, LSAT_7X34341, LSAT_3X57040
Piwi domain: LSAT_8X147360, LSAT_3X109060, LSAT_9X83041, LSAT_7X105301, LSAT_5X95160, LSAT_6X58121
RNA-directed RNA polymerase, and ERI-1-like, DEDDh 3-5 exonuclease domain: LSAT_5X144600, LSAT_4X67601, LSAT_2X70281, LSAT_4X92980, LSAT_8X36500, LSAT_1X44761, LSAT_8X96860, LSAT_8X35321, LSAT_1X117920, LSAT_4X73020
RNA-directed RNA polymerase: LSAT_4X67601, LSAT_1X44761, LSAT_8X96860, LSAT_8X35321, LSAT_4X73020
Xrn1, N-terminal, and PAZ domain: LSAT_3X116161, LSAT_3X104380, LSAT_3X115620, LSAT_2X67861, LSAT_1X9340, LSAT_0X14701
Translin family, and Argonaute linker 2 domain: LSAT_8X124381, LSAT_1X52961, LSAT_2X63381, LSAT_8X35661, LSAT_8X10301
